D-alanine biosynthesis in Flagellimonas hadalis

Class: Amino-acid biosynthesis. Proteins placed by automatic annotation (unreviewed entries).

Sub-pathway: D-alanine from L-alanine
Step 1 of 1: alanine racemase (EC 5.1.1.1). Genes: alr (FOT42_004400, A0A5N5J4Y5)
  L-alanine = D-alanine [RHEA:20249]
